Purine salvage in Chloroherpeton thalassium ATCC 35110

Genome GCF_000020525.1 (Chlorobiota); 3 of 5 orthologous groups present.

- XapA, Purine nucleoside phosphorylase (COG0005; EC 2.4.2.1): CTHA_RS01315 (WP_012498808.1, 292 aa), CTHA_RS03395 (WP_012499213.1, 273 aa)
- Apt, Adenine/guanine phosphoribosyltransferases (COG0503; EC 2.4.2.7): CTHA_RS14115 (WP_245527655.1, 206 aa)
- HptA, Hypoxanthine-guanine phosphoribosyltransferase (COG0634; EC 2.4.2.8): CTHA_RS07645 (WP_012500010.1, 190 aa)
Not found in this genome: DeoD (COG0813), Hpt1 (COG2236)
